1,4-dihydroxy-2-naphthoate biosynthesis in [Anoxybacillus] calidus

Class: Quinol/quinone metabolism. Proteins placed by automatic annotation (unreviewed entries).

Sub-pathway: 1,4-dihydroxy-2-naphthoate from chorismate
Step 1 of 7: isochorismate synthase (EC 5.4.4.2). Genes: menF (HNQ85_002136, A0A7V9Z0L0)
  chorismate = isochorismate [RHEA:18985]
Step 2 of 7: 2-succinyl-5-enolpyruvyl-6-hydroxy-3-cyclohexene-1-carboxylic-acid synthase (EC 2.2.1.9). Genes: menD (HNQ85_002135, A0A7V9Z0V7)
  isochorismate + 2-oxoglutarate + H(+) = 5-enolpyruvoyl-6-hydroxy-2-succinyl-cyclohex-3-ene-1-carboxylate + CO2 [RHEA:25593]
Step 3 of 7: 2-succinyl-6-hydroxy-2,4-cyclohexadiene-1-carboxylate synthase (EC 4.2.99.20). Genes: menH (HNQ85_002134, A0A7V9Z0H5)
  5-enolpyruvoyl-6-hydroxy-2-succinyl-cyclohex-3-ene-1-carboxylate = (1R,6R)-6-hydroxy-2-succinyl-cyclohexa-2,4-diene-1-carboxylate + pyruvate [RHEA:25597]
Step 4 of 7: o-succinylbenzoate synthase (EC 4.2.1.113). Genes: menC (HNQ85_002989, A0A7V9Z238)
  (1R,6R)-6-hydroxy-2-succinyl-cyclohexa-2,4-diene-1-carboxylate = 2-succinylbenzoate + H2O [RHEA:10196]
Step 5 of 7: o-succinylbenzoate--CoA ligase (EC 6.2.1.26). Genes: menE (HNQ85_002132, A0A7V9Z0V8)
  2-succinylbenzoate + ATP + CoA = 2-succinylbenzoyl-CoA + AMP + diphosphate [RHEA:17009]
Step 6 of 7: 1,4-dihydroxy-2-naphthoyl-CoA synthase (EC 4.1.3.36). Genes: menB (HNQ85_002133, A0A7V9Z0W3)
  2-succinylbenzoyl-CoA + H(+) = 1,4-dihydroxy-2-naphthoyl-CoA + H2O [RHEA:26562]
